Organism: Physcomitrium patens
Source: MapMan bin assignment (MapMan store resource 542)

Genes assigned to this bin (4):
pp3c24_8180v3.1, pp3c12_7940v3.1, pp3c4_17280v3.1, pp3c8_6980v3.1

MapMan bin: Vesicle trafficking > retrograde trafficking > Coat protein I (COPI) coatomer machinery > coat protein complex > cargo adaptor F-subcomplex > subunit zeta
Identifier: 22.2.1.1.4.4
Parent bin: Vesicle trafficking > retrograde trafficking > Coat protein I (COPI) coatomer machinery > coat protein complex > cargo adaptor F-subcomplex
